# Purine metabolism - Methanobacterium paludis
KEGG pathway mew00230
Organism: Methanobacterium paludis (Prokaryotes > Archaea > Methanobacteriota > Methanobacterium)
Derived from the reference map by orthology, which does not show that the pathway is active here.
Class: Metabolism > Nucleotide metabolism

[Adenine ribonucleotide biosynthesis, IMP => ADP,ATP (module M00049, complete in this genome)]
(1) IMP => N6-(1,2-Dicarboxyethyl)-AMP. GTP + IMP + L-Aspartate <=> GDP + Orthophosphate + N6-(1,2-Dicarboxyethyl)-AMP (R01135, EC 6.3.4.4). Catalysed by adenylosuccinate synthase: MSWAN_1397.
(2) N6-(1,2-Dicarboxyethyl)-AMP => AMP. N6-(1,2-Dicarboxyethyl)-AMP <=> Fumarate + AMP (R01083, EC 4.3.2.2). Catalysed by adenylosuccinate lyase: MSWAN_0098.
(3) AMP <=> ADP. ATP + AMP <=> 2 ADP (R00127, EC 2.7.4.3). Catalysed by adenylate kinase: MSWAN_0597, MSWAN_1446; adenylate kinase: MSWAN_1852.
(4) ADP <=> ATP. ATP + NDP <=> ADP + Nucleoside triphosphate (R00331, EC 2.7.4.6). Catalysed by nucleoside-diphosphate kinase: MSWAN_1754.

[De novo purine biosynthesis, PRPP + glutamine => IMP (module M00048, partly present)]
(1) 5-Phospho-alpha-D-ribose 1-diphosphate + L-Glutamine => 5-Phosphoribosylamine. 5-Phosphoribosylamine + Diphosphate + L-Glutamate <=> L-Glutamine + 5-Phospho-alpha-D-ribose 1-diphosphate + H2O (R01072, EC 2.4.2.14). Catalysed by amidophosphoribosyltransferase: MSWAN_0509.
(2) 5-Phosphoribosylamine => 5'-Phosphoribosylglycinamide. ATP + 5-Phosphoribosylamine + Glycine <=> ADP + Orthophosphate + 5'-Phosphoribosylglycinamide (R04144, EC 6.3.4.13). Catalysed by phosphoribosylamine---glycine ligase: MSWAN_2436.
(3) 5'-Phosphoribosylglycinamide => 5'-Phosphoribosyl-N-formylglycinamide. Reaction R04325 or R06974. No gene is listed for this step.
(4) 5'-Phosphoribosyl-N-formylglycinamide => 2-(Formamido)-N1-(5'-phosphoribosyl)acetamidine. ATP + 5'-Phosphoribosyl-N-formylglycinamide + L-Glutamine + H2O <=> ADP + Orthophosphate + 2-(Formamido)-N1-(5'-phosphoribosyl)acetamidine + L-Glutamate (R04463, EC 6.3.5.3). Catalysed by phosphoribosylformylglycinamidine synthase subunit PurS: MSWAN_0496; phosphoribosylformylglycinamidine synthase subunit PurQ / glutaminase: MSWAN_0495; phosphoribosylformylglycinamidine synthase subunit PurL: MSWAN_2332.
(5) 2-(Formamido)-N1-(5'-phosphoribosyl)acetamidine => Aminoimidazole ribotide. ATP + 2-(Formamido)-N1-(5'-phosphoribosyl)acetamidine <=> ADP + Orthophosphate + Aminoimidazole ribotide (R04208, EC 6.3.3.1). Catalysed by phosphoribosylformylglycinamidine cyclo-ligase: MSWAN_2100.
(6) Aminoimidazole ribotide => 5-Carboxyamino-1-(5-phospho-D-ribosyl)imidazole. Reaction R07404. No gene is listed for this step.
(7) 5-Carboxyamino-1-(5-phospho-D-ribosyl)imidazole <=> 1-(5-Phospho-D-ribosyl)-5-amino-4-imidazolecarboxylate (R07405, EC 5.4.99.18). Catalysed by 5-(carboxyamino)imidazole ribonucleotide mutase: MSWAN_2307.
(8) 1-(5-Phospho-D-ribosyl)-5-amino-4-imidazolecarboxylate <=> 1-(5'-Phosphoribosyl)-5-amino-4-(N-succinocarboxamide)-imidazole. ATP + 1-(5-Phospho-D-ribosyl)-5-amino-4-imidazolecarboxylate + L-Aspartate <=> ADP + Orthophosphate + 1-(5'-Phosphoribosyl)-5-amino-4-(N-succinocarboxamide)-imidazole (R04591, EC 6.3.2.6). Catalysed by phosphoribosylaminoimidazole-succinocarboxamide synthase: MSWAN_0497.
(9) 1-(5'-Phosphoribosyl)-5-amino-4-(N-succinocarboxamide)-imidazole <=> 1-(5'-Phosphoribosyl)-5-amino-4-imidazolecarboxamide. 1-(5'-Phosphoribosyl)-5-amino-4-(N-succinocarboxamide)-imidazole <=> Fumarate + 1-(5'-Phosphoribosyl)-5-amino-4-imidazolecarboxamide (R04559, EC 4.3.2.2). Catalysed by adenylosuccinate lyase: MSWAN_0098.
(10) 1-(5'-Phosphoribosyl)-5-amino-4-imidazolecarboxamide => 1-(5'-Phosphoribosyl)-5-formamido-4-imidazolecarboxamide. Formate + ATP + 1-(5'-Phosphoribosyl)-5-amino-4-imidazolecarboxamide <=> ADP + Orthophosphate + 1-(5'-Phosphoribosyl)-5-formamido-4-imidazolecarboxamide (R06975, EC 6.3.4.23). Catalysed by 5-formaminoimidazole-4-carboxamide-1-(beta)-D-ribofuranosyl 5'-monophosphate synthetase: MSWAN_2096.
(11) 1-(5'-Phosphoribosyl)-5-formamido-4-imidazolecarboxamide <=> IMP. IMP + H2O <=> 1-(5'-Phosphoribosyl)-5-formamido-4-imidazolecarboxamide (R01127, EC 3.5.4.10). Catalysed by IMP cyclohydrolase: MSWAN_0208.

[Guanine ribonucleotide biosynthesis, IMP => GDP,GTP (module M00050, partly present)]
(1) IMP => Xanthosine 5'-phosphate. IMP + NAD+ + H2O <=> Xanthosine 5'-phosphate + NADH + H+ (R01130, EC 1.1.1.205). Catalysed by IMP dehydrogenase: MSWAN_1264.
(2) Xanthosine 5'-phosphate => GMP. ATP + Xanthosine 5'-phosphate + Ammonia <=> AMP + Diphosphate + GMP (R01230, EC 6.3.5.2). Catalysed by GMP synthase (glutamine-hydrolysing): MSWAN_0298, MSWAN_0305. Alternatively: ATP + Xanthosine 5'-phosphate + L-Glutamine + H2O <=> AMP + Diphosphate + GMP + L-Glutamate (R01231, EC 6.3.5.2). Catalysed by GMP synthase (glutamine-hydrolysing): MSWAN_0298, MSWAN_0305.
(3) GMP <=> GDP. Reaction R00332. No gene is listed for this step.
(4) GDP <=> GTP. ATP + GDP <=> ADP + GTP (R00330, EC 2.7.4.6). Catalysed by nucleoside-diphosphate kinase: MSWAN_1754.

[Deoxyribonucleotide biosynthesis, ADP/GDP/CDP/UDP => dATP/dGTP/dCTP/dUTP (module M00053, partly present)]
(1) ADP => dADP. dADP + Thioredoxin disulfide + H2O <=> Thioredoxin + ADP (R02017, EC 1.17.4.1). Catalysed by ribonucleoside-diphosphate reductase alpha chain: MSWAN_0567.
(2) dADP <=> dATP. ATP + dADP <=> ADP + dATP (R01137, EC 2.7.4.6). Catalysed by nucleoside-diphosphate kinase: MSWAN_1754.
(3) New starting compound: GDP => dGDP. dGDP + Thioredoxin disulfide + H2O <=> GDP + Thioredoxin (R02019, EC 1.17.4.1). Catalysed by ribonucleoside-diphosphate reductase alpha chain: MSWAN_0567.
(4) dGDP <=> dGTP. ATP + dGDP <=> ADP + dGTP (R01857, EC 2.7.4.6). Catalysed by nucleoside-diphosphate kinase: MSWAN_1754.
(5) New starting compound: CDP => dCDP. dCDP + Thioredoxin disulfide + H2O <=> Thioredoxin + CDP (R02024, EC 1.17.4.1). Catalysed by ribonucleoside-diphosphate reductase alpha chain: MSWAN_0567.
(6) dCDP => dCTP. ATP + dCDP <=> ADP + dCTP (R02326, EC 2.7.4.6). Catalysed by nucleoside-diphosphate kinase: MSWAN_1754.
(7) New starting compound: UDP => dUDP. dUDP + Thioredoxin disulfide + H2O <=> Thioredoxin + UDP (R02018, EC 1.17.4.1). Catalysed by ribonucleoside-diphosphate reductase alpha chain: MSWAN_0567.
(8) dUDP => dUTP. ATP + dUDP <=> ADP + dUTP (R02331, EC 2.7.4.6). Catalysed by nucleoside-diphosphate kinase: MSWAN_1754.

[Further reactions]
IMP => Inosine. IMP + H2O <=> Inosine + Orthophosphate (R01126, EC 3.1.3.5). Catalysed by 5'/3'-nucleotidase: MSWAN_2424.
AMP => Adenosine. AMP + H2O <=> Adenosine + Orthophosphate (R00183, EC 3.1.3.5). Catalysed by 5'/3'-nucleotidase: MSWAN_2424.
GMP => Guanosine. GMP + H2O <=> Guanosine + Orthophosphate (R01227, EC 3.1.3.5). Catalysed by 5'/3'-nucleotidase: MSWAN_2424.
D-Ribose 5-phosphate => 5-Phospho-alpha-D-ribose 1-diphosphate. ATP + D-Ribose 5-phosphate <=> AMP + 5-Phospho-alpha-D-ribose 1-diphosphate (R01049, EC 2.7.6.1). Catalysed by ribose-phosphate pyrophosphokinase: MSWAN_0443.
1-(5'-Phosphoribosyl)-5-amino-4-imidazolecarboxamide <=> 5-Amino-4-imidazolecarboxyamide. 1-(5'-Phosphoribosyl)-5-amino-4-imidazolecarboxamide + Diphosphate <=> 5-Amino-4-imidazolecarboxyamide + 5-Phospho-alpha-D-ribose 1-diphosphate (R04378, EC 2.4.2.7). Catalysed by adenine phosphoribosyltransferase: MSWAN_2285.
Adenine => Hypoxanthine. Adenine + H2O <=> Hypoxanthine + Ammonia (R01244, EC 3.5.4.2). Catalysed by adenine deaminase: MSWAN_0308.
dAMP <=> dADP. ATP + dAMP <=> ADP + dADP (R01547, EC 2.7.4.3). Catalysed by adenylate kinase: MSWAN_0597, MSWAN_1446; adenylate kinase: MSWAN_1852.
dAMP <=> Deoxyadenosine. dAMP + H2O <=> Deoxyadenosine + Orthophosphate (R02088, EC 3.1.3.5). Catalysed by 5'/3'-nucleotidase: MSWAN_2424.
AMP <=> Adenine. AMP + Diphosphate <=> Adenine + 5-Phospho-alpha-D-ribose 1-diphosphate (R00190, EC 2.4.2.7). Catalysed by adenine phosphoribosyltransferase: MSWAN_2285.
Inosine <=> IMP. ATP + Inosine <=> ADP + IMP (R01131, EC 2.7.1.73). Catalysed by nucleoside kinase: MSWAN_0107.
Xanthosine 5'-phosphate => Xanthosine. Xanthosine 5'-phosphate + H2O <=> Xanthosine + Orthophosphate (R02719, EC 3.1.3.5). Catalysed by 5'/3'-nucleotidase: MSWAN_2424.
ATP => ADP. ATP + H2O <=> ADP + Orthophosphate (R00086, EC 3.6.1.15). Catalysed by nucleoside-triphosphatase: MSWAN_0387.
ATP => 3',5'-Cyclic AMP. ATP <=> 3',5'-Cyclic AMP + Diphosphate (R00089, EC 4.6.1.1). Catalysed by adenylate cyclase, class 2: MSWAN_0568.
ATP => dATP. ATP + Formate <=> dATP + CO2 + H2O (R11634, EC 1.1.98.6). Catalysed by ribonucleoside-triphosphate reductase (formate): MSWAN_0101.
GMP <=> Guanosine. ATP + Guanosine <=> ADP + GMP (R01228, EC 2.7.1.73). Catalysed by nucleoside kinase: MSWAN_0107.
dGTP => dGMP. dGTP + H2O <=> dGMP + Diphosphate (R01855, EC 3.6.1.-). Catalysed by XTP/dITP diphosphohydrolase: MSWAN_2417.
dGMP <=> Deoxyguanosine. dGMP + H2O <=> Deoxyguanosine + Orthophosphate (R01968, EC 3.1.3.5). Catalysed by 5'/3'-nucleotidase: MSWAN_2424.
N6-Succino-2-amino-2'-deoxyadenylate => dZMP. N6-Succino-2-amino-2'-deoxyadenylate <=> dZMP + Fumarate (R12851, EC 4.3.2.2). Catalysed by adenylosuccinate lyase: MSWAN_0098.
dZDP => dZTP. dZDP + ATP <=> dZTP + ADP (R12853, EC 2.7.4.6). Catalysed by nucleoside-diphosphate kinase: MSWAN_1754.
Guanosine 3'-diphosphate 5'-triphosphate <=> Guanosine 3',5'-bis(diphosphate). Guanosine 3'-diphosphate 5'-triphosphate + H2O <=> Guanosine 3',5'-bis(diphosphate) + Orthophosphate (R03409, EC 3.6.1.11, 3.6.1.40). Catalysed by exopolyphosphatase / guanosine-5'-triphosphate,3'-diphosphate pyrophosphatase: MSWAN_2219.
GTP => 3',5'-Cyclic GMP. GTP <=> 3',5'-Cyclic GMP + Diphosphate (R00434, EC 4.6.1.1). Catalysed by adenylate cyclase, class 2: MSWAN_0568.
GTP => dGTP. GTP + Formate <=> dGTP + CO2 + H2O (R11633, EC 1.1.98.6). Catalysed by ribonucleoside-triphosphate reductase (formate): MSWAN_0101.
ITP => IDP. ITP + H2O <=> IDP + Orthophosphate (R00719, EC 3.6.1.73). Catalysed by inosine/xanthosine triphosphatase: MSWAN_1528.
IDP <=> ITP. ATP + IDP <=> ADP + ITP (R00722, EC 2.7.4.6). Catalysed by nucleoside-diphosphate kinase: MSWAN_1754.
ITP => IMP. ITP + H2O <=> IMP + Diphosphate (R00720, EC 3.6.1.66). Catalysed by XTP/dITP diphosphohydrolase: MSWAN_2417.
alpha-D-Ribose 1-phosphate <=> D-Ribose 5-phosphate (R01057, EC 5.4.2.2). Catalysed by phosphomannomutase / phosphoglucomutase: MSWAN_0179, MSWAN_1539.
XTP => Xanthosine 5'-phosphate. XTP + H2O <=> Xanthosine 5'-phosphate + Diphosphate (R02720, EC 3.6.1.66). Catalysed by XTP/dITP diphosphohydrolase: MSWAN_2417.
dIDP <=> dITP. ATP + dIDP <=> ADP + dITP (R03530, EC 2.7.4.6). Catalysed by nucleoside-diphosphate kinase: MSWAN_1754.
dITP => 2'-Deoxyinosine 5'-phosphate. dITP + H2O <=> 2'-Deoxyinosine 5'-phosphate + Diphosphate (R03531, EC 3.6.1.66). Catalysed by XTP/dITP diphosphohydrolase: MSWAN_2417.
3'-AMP => Adenosine. 3'-AMP + H2O <=> Adenosine + Orthophosphate (R01562, EC 3.1.3.6). Catalysed by 5'/3'-nucleotidase: MSWAN_2424.
Guanosine 3'-phosphate => Guanosine. Guanosine 3'-phosphate + H2O <=> Guanosine + Orthophosphate (R02148, EC 3.1.3.6). Catalysed by 5'/3'-nucleotidase: MSWAN_2424.

[Modules complete in this genome]
Adenine ribonucleotide biosynthesis, IMP => ADP,ATP (M00049)
PRPP biosynthesis, ribose-5P => PRPP (M00005)
